MapMan bin: RNA biosynthesis > RNA polymerase II-dependent transcription > transcription co-activation > SAGA complex > SPT recruitment module > component ADA1
Species: Glycine max
Database: MapMan bin assignment (PLAZA 5.0)
Identifier: 15.3.4.3.3.2
Parent bin: RNA biosynthesis > RNA polymerase II-dependent transcription > transcription co-activation > SAGA complex > SPT recruitment module

Genes assigned to this bin (8):
LOC100799736, LOC100803746, LOC100809982, LOC100810002, LOC100811524, LOC100816491, LOC100817344, LOC100819343
